Phenylalanine metabolism - Etheostoma cragini (Arkansas darter)
KEGG pathway ecra00360
Organism: Etheostoma cragini (Arkansas darter) (Eukaryotes > Animals > Fishes > other Teleostei)
The steps and any description are KEGG's general ones. This genome's genes are matched to them by orthology.
Class: Metabolism > Amino acid metabolism

Reactions
* Phenylpyruvate <=> L-Phenylalanine. L-Phenylalanine + 2-Oxoglutarate <=> Phenylpyruvate + L-Glutamate (R00694, EC 2.6.1.1, 2.6.1.5). Catalysed by tyrosine aminotransferase: tat (117948812); aspartate aminotransferase, cytoplasmic: 117962108, got1l1 (117944248), got1 (117960138); aspartate aminotransferase, mitochondrial: 117945496.
* Phenylpyruvate => 2-Hydroxyphenylacetate. Phenylpyruvate + Oxygen <=> 2-Hydroxyphenylacetate + CO2 (R01372, EC 1.13.11.27). Catalysed by 4-hydroxyphenylpyruvate dioxygenase: hpda (117955506).
* Phenylacetaldehyde <=> Phenylacetic acid. Phenylacetaldehyde + NAD+ + H2O <=> Phenylacetic acid + NADH + H+ (R02536, EC 1.2.1.5). Catalysed by aldehyde dehydrogenase (NAD(P)+): aldh3b4 (117944193), aldh3b1 (117957645).
* Phenylacetaldehyde <=> Phenylacetic acid. Phenylacetaldehyde + NADP+ + H2O <=> Phenylacetic acid + NADPH + H+ (R02537, EC 1.2.1.5). Catalysed by aldehyde dehydrogenase (NAD(P)+): aldh3b4, aldh3b1.
* Phenylpyruvate <=> 2-Hydroxy-3-phenylpropenoate (R01378, EC 5.3.2.1). Catalysed by phenylpyruvate tautomerase: mif (117951471).
* L-Phenylalanine => Phenylpyruvate. L-Phenylalanine + H2O + Oxygen <=> Phenylpyruvate + Ammonia + Hydrogen peroxide (R00689, EC 1.4.3.2). Catalysed by L-amino-acid oxidase: il4i1 (117942447), 117962121, 117962122.
* L-Phenylalanine => Phenethylamine. L-Phenylalanine <=> Phenethylamine + CO2 (R00699, EC 4.1.1.28). Catalysed by aromatic-L-amino-acid/L-tryptophan decarboxylase: 117955333, ddc (117946627).
* Phenethylamine <=> Phenylacetaldehyde. Phenethylamine + Oxygen + H2O <=> Phenylacetaldehyde + Ammonia + Hydrogen peroxide (R02613, EC 1.4.3.21, 1.4.3.4). Catalysed by monoamine oxidase: si:ch211-127i16.2 (117959473), maoa (117953103); primary-amine oxidase: aoc2 (117957909).
* L-Phenylalanine => L-Tyrosine. Tetrahydrobiopterin + L-Phenylalanine + Oxygen <=> Dihydrobiopterin + L-Tyrosine + H2O (R01795, EC 1.14.16.1). Catalysed by phenylalanine-4-hydroxylase: pah (117938736).

Compounds on the reference map, across all species
Pyruvate; Acetyl-CoA; Succinate; L-Phenylalanine; L-Tyrosine; Acetaldehyde; Succinyl-CoA; Fumarate; Phenylpyruvate; trans-Cinnamate; Benzoyl-CoA; Phenylacetyl-CoA; 2-Hydroxy-2,4-pentadienoate; Phenylacetaldehyde; 4-Hydroxyphenylacetate; 3-(2-Hydroxyphenyl)propanoate; trans-2-Hydroxycinnamate; alpha-Oxo-benzeneacetic acid; 3-Oxoadipyl-CoA; D-Phenylalanine; 2-Phenylacetamide; 2-Hydroxy-3-phenylpropenoate; N-Acetyl-L-phenylalanine; 4-Hydroxy-2-oxopentanoate; 3-(2,3-Dihydroxyphenyl)propanoate; Phenylacetylglutamine; 2-Hydroxy-6-oxonona-2,4-diene-1,9-dioate; Phenethylamine; 3-Hydroxyphenylacetate; Phenylacetylglycine; Phenyllactate; Phenylpropanoate; 2-Hydroxyphenylacetate; Phenylethyl alcohol; 2,6-Dihydroxyphenylacetate; Phenylacetic acid; 3-(3-Hydroxyphenyl)propanoic acid; cis-3-(Carboxy-ethyl)-3,5-cyclo-hexadiene-1,2-diol; trans-3-Hydroxycinnamate; cis-3-(3-Carboxyethenyl)-3,5-cyclohexadiene-1,2-diol; trans-2,3-Dihydroxycinnamate; 2-Hydroxy-6-ketononatrienedioate; 5-Carboxy-2-pentenoyl-CoA; (3S)-3-Hydroxyadipyl-CoA; Phenylglyoxylyl-CoA; 3-Oxo-5,6-dehydrosuberyl-CoA; 3-Oxo-5,6-dehydrosuberyl-CoA semialdehyde; 2-Oxepin-2(3H)-ylideneacetyl-CoA; 2-(1,2-Epoxy-1,2-dihydrophenyl)acetyl-CoA

Related pathways
* Glycolysis / Gluconeogenesis; Citrate cycle (TCA cycle); Tyrosine metabolism; Phenylalanine, tyrosine and tryptophan biosynthesis
